# Benzoate degradation - Pelolinea submarina
KEGG pathway psub00362
Organism: Pelolinea submarina (Prokaryotes > Bacteria > Chloroflexota > Pelolinea)
Derived from the reference map by orthology, which does not show that the pathway is active here.
Class: Metabolism > Xenobiotics biodegradation and metabolism

Reactions:
2-Oxo-2,3-dihydrofuran-5-acetate => 3-Oxoadipate. 2-Oxo-2,3-dihydrofuran-5-acetate + H2O <=> 3-Oxoadipate (R02991, EC 3.1.1.24). Catalysed by 3-oxoadipate enol-lactonase: Pelsub_P2926.
Cyclohexane-1-carboxylate => trans-4-Hydroxycyclohexanecarboxylate. Cyclohexane-1-carboxylate + 2 Reduced ferredoxin + Oxygen + 2 H+ <=> trans-4-Hydroxycyclohexanecarboxylate + 2 Oxidized ferredoxin + H2O (R13327, EC 1.14.15.40). Catalysed by 3-phenylpropionate/trans-cinnamate dioxygenase ferredoxin reductase component: Pelsub_P2173.
Acetoacetyl-CoA => Acetyl-CoA. 2 Acetyl-CoA <=> CoA + Acetoacetyl-CoA (R00238, EC 2.3.1.9). Catalysed by acetyl-CoA C-acetyltransferase: Pelsub_P0186, Pelsub_P2000.
Glutaconyl-1-CoA => Crotonoyl-CoA. Glutaconyl-1-CoA <=> Crotonoyl-CoA + CO2 (R03028, EC 1.3.8.6, 7.2.4.5). Catalysed by carboxybiotin decarboxylase: Pelsub_P1100.
